A KEGG organism pathway
Organism: Sphingomonas nostoxanthinifaciens (Prokaryotes > Bacteria > Alphaproteobacteria > Sphingomonas)
Derived from the reference map by orthology, which does not show that the pathway is active here.
Only part of this genome's gene assignments is listed here.

Genes:
* K8P63_10100: 5-methyltetrahydrofolate--homocysteine methyltransferase [K00548; EC 2.1.1.13]
* metH (K8P63_10105): methionine synthase [K00548; EC 2.1.1.13]
* thyA (K8P63_14655): thymidylate synthase [K00560; EC 2.1.1.45]
* K8P63_19795: glycine hydroxymethyltransferase [K00600; EC 2.1.2.1]

This pathway is Folate transport and metabolism - Sphingomonas nostoxanthinifaciens.
KEGG pathway snos04981
Class: Organismal Systems > Digestive system
